Organism: Raphanus raphanistrum
Source: PlantRegMap (part 4 of 5)
Method: promoter scan with the factor's binding motif, no further support

Genes with the motif in their promoter, continued:
RrC1616_p1 RrC14615_p1 RrC16331_p2 RrC274_p6 RrC6982_p3 RrC2954_p1 RrC9275_p3 RrC4025_p1 RrC9260_p1 RrC4322_p2 RrC28_p3 RrC2991_p1 RrC6375_p3 RrC1518_p9 RrC225_p6 RrC1676_p2 RrC7443_p2 RrC6373_p2 RrC16571_p2 RrC182_p5 RrC7460_p3 RrC6378_p4 RrC9789_p1 RrC3056_p1 RrC905_p1
RrC12561_p1 RrC83_p5 RrC14208_p1 RrC188_p4 RrC11971_p3 RrC21743_p1 RrC1283_p3 RrC807_p2 RrC19943_p1 RrC12834_p1 RrC471_p1 RrC13881_p1 RrC22_p9 RrC5801_p4 RrC11040_p1 RrC107_p3 RrC23113_p1 RrC8754_p1 RrC5604_p3 RrC7687_p4 RrC17369_p1 RrC22229_p1 RrC2266_p1 RrC19544_p1 RrC1328_p6
RrC5903_p1 RrC3925_p1 RrC6731_p2 RrC19433_p1 RrC3163_p1 RrC3197_p1 RrC111_p1 RrC25238_p2 RrC6745_p1 RrC5086_p4 RrC798_p3 RrC282_p7 RrC9014_p1 RrC6606_p2 RrC11427_p1 RrC3523_p4 RrC2778_p5 RrC7355_p3 RrC80_p15 RrC6157_p3 RrC35178_p1 RrC855_p3 RrC27185_p1 RrC733_p4 RrC39_p2
RrC497_p1 RrC780_p3 RrC209_p1 RrC741_p1 RrC8247_p1 RrC161_p2 RrC3419_p2 RrC13338_p2 RrC11120_p2 RrC8639_p1 RrC9656_p3 RrC5473_p2 RrC1699_p5 RrC8778_p1 RrC3653_p2 RrC17436_p1 RrC18316_p1 RrC9816_p3 RrC1606_p1 RrC1419_p1 RrC23_p12 RrC855_p2 RrC7388_p1 RrC4577_p4 RrC162_p5
RrC23096_p1 RrC1432_p1 RrC123_p11 RrC2342_p4 RrC2024_p2 RrC636_p7 RrC2599_p1 RrC33973_p1 RrC435_p1 RrC10747_p1 RrC145_p4 RrC1158_p3 RrC3906_p1 RrC5591_p2 RrC4222_p1 RrC4109_p2 RrC1986_p2 RrC2035_p1 RrC3115_p2 RrC325_p10 RrC568_p8 RrC6981_p1 RrC1607_p2 RrC4320_p2 RrC17831_p1
RrC8593_p1 RrC848_p2 RrC2977_p1 RrC3102_p1 RrC7735_p1 RrC27546_p1 RrC111_p10 RrC55_p2 RrC13928_p1 RrC2076_p2 RrC6852_p2 RrC1372_p1 RrC15006_p1 RrC26845_p1 RrC2746_p3 RrC1464_p4 RrC14398_p2 RrC752_p1 RrC8090_p1 RrC12863_p1 RrC1969_p2 RrC892_p1 RrC10966_p1 RrC2537_p2 RrC1822_p5
RrC1307_p7 RrC3529_p2 RrC217_p4 RrC15026_p1 RrC978_p3 RrC878_p5 RrC4462_p3 RrC584_p3 RrC14404_p1 RrC19634_p1 RrC4570_p2 RrC25463_p1 RrC3020_p3 RrC16580_p1 RrC96_p10 RrC18124_p1 RrC62919_p1 RrC9163_p2 RrC10976_p1 RrC4007_p2 RrC8249_p4 RrC3492_p1 RrC1235_p4 RrC22898_p1 RrC943_p3
RrC1311_p1 RrC5269_p1 RrC18071_p1 RrC936_p2 RrC19111_p1 RrC5097_p3 RrC849_p2 RrC5192_p2 RrC2598_p1 RrC298_p1 RrC10257_p2 RrC823_p3 RrC958_p4 RrC2218_p2 RrC3690_p4 RrC10296_p1 RrC6975_p1 RrC3526_p1 RrC15733_p1 RrC9517_p3 RrC26360_p1 RrC6464_p1 RrC1976_p2 RrC39_p6 RrC10337_p1
RrC7597_p1 RrC340_p4 RrC4988_p1 RrC9747_p1 RrC6261_p2 RrC1910_p2 RrC17484_p1 RrC12979_p2 RrC14967_p1 RrC39243_p1 RrC17508_p2 RrC9370_p1 RrC10031_p1 RrC3120_p3 RrC116_p7 RrC15903_p1 RrC28179_p1 RrC4716_p6 RrC46_p4 RrC1482_p5 RrC3569_p1 RrC4565_p2 RrC2501_p2 RrC2622_p1 RrC1461_p4
RrC5777_p1 RrC3926_p2 RrC547_p5 RrC11723_p2 RrC18953_p2 RrC2504_p1 RrC11635_p1 RrC5303_p3 RrC624_p6 RrC16148_p1 RrC19045_p2 RrC1670_p4 RrC3032_p3 RrC6454_p2 RrC2030_p6 RrC1946_p5 RrC176_p2 RrC970_p2 RrC1511_p2 RrC200_p6 RrC263_p5 RrC57_p5 RrC3144_p2 RrC7808_p2 RrC1257_p6
RrC24273_p1 RrC1327_p1 RrC7435_p1 RrC137_p5 RrC226_p5 RrC564_p2 RrC2321_p3 RrC13554_p2 RrC4525_p1 RrC5799_p1 RrC5178_p3 RrC7669_p1 RrC4890_p3 RrC2123_p4 RrC5280_p1 RrC1815_p1 RrC233_p11 RrC27191_p1 RrC8619_p3 RrC5673_p1 RrC5784_p1 RrC18583_p1 RrC19624_p1 RrC24930_p1 RrC7610_p3
RrC19203_p2 RrC5258_p1 RrC315_p7 RrC10224_p1 RrC1291_p4 RrC334_p3 RrC1617_p1 RrC411_p4 RrC4130_p3 RrC14979_p1 RrC2647_p2 RrC872_p4 RrC1318_p4 RrC4838_p3 RrC1371_p1 RrC7013_p1 RrC10884_p1 RrC1785_p2 RrC17519_p2 RrC28733_p1 RrC2285_p4 RrC28708_p1 RrC1948_p5 RrC1090_p2 RrC36_p10
RrC3862_p3 RrC12315_p1 RrC1503_p2 RrC3283_p2 RrC8728_p1 RrC215_p1 RrC205_p7 RrC4674_p1 RrC1490_p5 RrC130_p3 RrC2632_p5 RrC1905_p4 RrC5335_p1 RrC3008_p2 RrC1554_p3 RrC18592_p1 RrC4633_p1 RrC1017_p1 RrC1609_p4 RrC303_p7 RrC6612_p2 RrC2119_p2 RrC23528_p1 RrC387_p1 RrC2018_p4
RrC414_p6 RrC363_p4 RrC21013_p1 RrC2423_p1 RrC938_p5 RrC14308_p1 RrC3889_p1 RrC3920_p2 RrC5723_p2 RrC6557_p4 RrC180_p4 RrC13277_p1 RrC21360_p1 RrC10222_p2 RrC11585_p1 RrC13006_p1 RrC5733_p2 RrC6353_p3 RrC2494_p3 RrC1633_p3 RrC4924_p5 RrC3853_p1 RrC457_p5 RrC436_p8 RrC4162_p1
RrC2142_p2 RrC5140_p2 RrC10937_p1 RrC1170_p5 RrC1135_p2 RrC6904_p1 RrC12162_p2 RrC40065_p1 RrC11941_p2 RrC13069_p2 RrC6251_p1 RrC14899_p1 RrC1447_p1 RrC1650_p3 RrC2982_p4 RrC11363_p1 RrC3952_p2 RrC24_p9 RrC4968_p1 RrC1285_p3 RrC1372_p3 RrC8488_p1 RrC15209_p1 RrC3068_p2 RrC2160_p2
RrC5602_p1 RrC8349_p2 RrC22848_p1 RrC342_p7 RrC5153_p1 RrC1071_p3 RrC1382_p4 RrC1711_p6 RrC11799_p1 RrC713_p4 RrC3568_p2 RrC5578_p2 RrC5158_p2 RrC11655_p3 RrC3152_p1 RrC13675_p1 RrC2217_p2 RrC23180_p1 RrC517_p3 RrC7413_p1 RrC2125_p1 RrC39191_p1 RrC963_p2 RrC6585_p4 RrC12605_p2
RrC39803_p1 RrC13439_p1 RrC1838_p3 RrC1297_p2 RrC25341_p1 RrC4236_p2 RrC1729_p2 RrC54_p7 RrC5808_p3 RrC318_p6 RrC4325_p2 RrC21714_p2 RrC2188_p1 RrC684_p4 RrC8505_p1 RrC12371_p1 RrC22654_p1 RrC1858_p1 RrC1161_p4 RrC5115_p2 RrC3281_p3 RrC4417_p1 RrC5720_p1 RrC764_p8 RrC198_p11
RrC5341_p2 RrC18319_p1 RrC1387_p4 RrC1313_p5 RrC6078_p4 RrC4287_p1 RrC6254_p2 RrC3090_p3 RrC974_p2 RrC43086_p1 RrC48817_p1 RrC8348_p1 RrC8804_p1 RrC1120_p2 RrC45454_p1 RrC2458_p4 RrC4823_p1 RrC23990_p1 RrC5424_p1 RrC18963_p1 RrC5250_p3 RrC2966_p2 RrC6740_p1 RrC18860_p1 RrC1385_p1
RrC157_p8 RrC28893_p1 RrC127_p2 RrC1476_p5 RrC5345_p1 RrC6578_p1 RrC18137_p1 RrC6429_p1 RrC9144_p1 RrC1370_p1 RrC2392_p1 RrC11_p9 RrC234_p4 RrC51945_p1 RrC3141_p1 RrC12445_p1 RrC4856_p1 RrC12410_p1 RrC17_p4 RrC22684_p1 RrC101_p2 RrC887_p2 RrC123_p7 RrC499_p2 RrC7675_p3
RrC8861_p1 RrC15617_p1 RrC2890_p1 RrC429_p7 RrC8827_p3 RrC21379_p1 RrC9148_p1 RrC2944_p5 RrC380_p4 RrC206_p5 RrC355_p4 RrC1833_p1 RrC12145_p1 RrC29609_p1 RrC17008_p1 RrC561_p6 RrC5381_p1 RrC6947_p3 RrC9473_p1 RrC4106_p3 RrC647_p2 RrC22196_p1 RrC2387_p4 RrC16064_p1 RrC10087_p2
RrC1634_p3 RrC431_p2 RrC6999_p2 RrC41135_p1 RrC345_p3 RrC7194_p2 RrC25001_p1 RrC2510_p4 RrC39813_p1 RrC25182_p1 RrC18755_p1 RrC3298_p1 RrC1246_p1 RrC595_p6 RrC1535_p2 RrC2752_p1 RrC17821_p3 RrC6_p2 RrC1519_p3 RrC10173_p1 RrC5457_p1 RrC9369_p1 RrC5691_p1 RrC3786_p3 RrC2790_p3
RrC4774_p2 RrC6127_p3 RrC2209_p1 RrC10729_p2 RrC15104_p1 RrC10606_p1 RrC9903_p2 RrC727_p2 RrC1003_p4 RrC2271_p2 RrC5288_p1 RrC418_p3 RrC56954_p1 RrC10214_p1 RrC8939_p1 RrC7563_p2 RrC29511_p1 RrC18301_p1 RrC12362_p2 RrC15911_p1 RrC728_p5 RrC1188_p1 RrC779_p7 RrC214_p5 RrC41666_p1
RrC928_p1 RrC578_p6 RrC100_p13 RrC8649_p1 RrC24602_p1 RrC4434_p1 RrC19417_p1 RrC25262_p1 RrC13934_p2 RrC9924_p1 RrC5047_p1 RrC11478_p1 RrC254_p3 RrC9791_p1 RrC1118_p3 RrC3629_p1 RrC5442_p1 RrC1256_p4 RrC6346_p2 RrC24774_p1 RrC6716_p1 RrC2241_p2 RrC20709_p1 RrC4421_p2 RrC2312_p1
RrC136_p4 RrC1883_p5 RrC15452_p1 RrC35538_p2 RrC195_p8 RrC1520_p3 RrC3213_p3 RrC25194_p1 RrC14802_p1 RrC10343_p1 RrC6579_p1 RrC4350_p3 RrC1023_p5 RrC89_p2 RrC4151_p3 RrC8358_p2 RrC13451_p1 RrC7538_p3 RrC2516_p1 RrC1782_p3 RrC19947_p1 RrC7732_p1 RrC1915_p4 RrC377_p8 RrC19325_p1
RrC15034_p1 RrC27135_p1 RrC518_p2 RrC6464_p2 RrC474_p2 RrC13374_p1 RrC6861_p2 RrC9453_p1 RrC1609_p8 RrC403_p4 RrC5788_p3 RrC8181_p1 RrC526_p5 RrC1498_p3 RrC5749_p1 RrC9584_p1 RrC2867_p2 RrC539_p5 RrC2625_p3 RrC20103_p2 RrC173_p1 RrC1287_p3 RrC21447_p1 RrC11170_p1 RrC11043_p2
RrC3348_p2 RrC318_p8 RrC305_p5 RrC8890_p2 RrC10089_p2 RrC5283_p2 RrC443_p1 RrC4643_p2 RrC18441_p1 RrC34947_p1 RrC3119_p2 RrC524_p2 RrC2_p15 RrC13112_p1 RrC16395_p1 RrC6746_p1 RrC3782_p3 RrC7486_p1 RrC1786_p1 RrC233_p6 RrC5793_p4 RrC4463_p1 RrC4176_p2 RrC2002_p1 RrC18955_p1
RrC10896_p2 RrC2024_p4 RrC1389_p5 RrC1492_p3 RrC18196_p1 RrC4771_p2 RrC8186_p4 RrC494_p7 RrC691_p2 RrC32284_p1 RrC222_p4 RrC3500_p3 RrC4656_p2 RrC3602_p1 RrC3807_p1 RrC14483_p1 RrC3920_p5 RrC13602_p1 RrC209_p10 RrC15445_p2 RrC2514_p1 RrC7716_p4 RrC1253_p4 RrC10562_p1 RrC1774_p5
RrC2017_p1 RrC30173_p1 RrC10264_p2 RrC59_p5 RrC7753_p3 RrC2584_p1 RrC15824_p1 RrC1633_p2 RrC1821_p3 RrC4873_p1 RrC5899_p3 RrC12562_p1 RrC1025_p1 RrC44_p13 RrC33487_p1 RrC832_p10 RrC22288_p1 RrC26918_p1 RrC6409_p3 RrC11524_p1 RrC31125_p1 RrC8112_p1 RrC1050_p8 RrC2313_p3 RrC6204_p6
RrC77_p2 RrC105_p2 RrC5580_p2 RrC11353_p1 RrC1555_p3 RrC1999_p1 RrC647_p4 RrC350_p5 RrC2270_p1 RrC5404_p3 RrC721_p5 RrC72_p5 RrC11105_p1 RrC1740_p1 RrC4306_p1 RrC18580_p1 RrC3561_p2 RrC1238_p1 RrC7096_p3 RrC53_p8 RrC3672_p3 RrC7556_p4 RrC9462_p1 RrC1134_p1 RrC15813_p1
RrC14140_p1 RrC12879_p1 RrC1308_p2 RrC11581_p1 RrC1117_p5 RrC21382_p1 RrC13605_p1 RrC6956_p2 RrC5319_p3 RrC4928_p1 RrC6194_p2 RrC10272_p1 RrC386_p6 RrC5160_p2 RrC6318_p2 RrC1568_p3 RrC14088_p1 RrC4573_p1 RrC12390_p1 RrC2373_p5 RrC18044_p1 RrC14600_p1 RrC3665_p1 RrC1026_p1 RrC14020_p1
RrC9109_p1 RrC398_p2 RrC3310_p2 RrC728_p1 RrC15298_p1 RrC2982_p3 RrC5620_p1 RrC1311_p3 RrC609_p4 RrC8344_p1 RrC13149_p2 RrC1855_p2 RrC306_p5 RrC424_p1 RrC3364_p1 RrC3147_p2 RrC1127_p6 RrC2734_p1 RrC2840_p2 RrC19_p13 RrC1811_p5 RrC2871_p3 RrC9738_p2 RrC4908_p1 RrC10235_p1
RrC754_p3 RrC2385_p2 RrC1524_p3 RrC24458_p1 RrC1438_p3 RrC20397_p1 RrC4368_p1 RrC9143_p1 RrC13386_p2 RrC460_p3 RrC4264_p4 RrC8588_p1 RrC3889_p2 RrC849_p8 RrC11827_p1 RrC18345_p1 RrC2418_p4 RrC3230_p1 RrC5228_p2 RrC4766_p1 RrC6509_p1 RrC1077_p3 RrC11355_p2 RrC297_p2 RrC3715_p4
RrC404_p5 RrC9117_p1 RrC1866_p2 RrC3247_p4 RrC10528_p1 RrC2400_p2 RrC130_p9 RrC5510_p4 RrC10917_p2 RrC310_p1 RrC8400_p1 RrC2071_p2 RrC38046_p1 RrC19026_p1 RrC5695_p2 RrC25_p12 RrC289_p7 RrC2505_p2 RrC3913_p3 RrC6001_p1 RrC988_p1 RrC4828_p4 RrC112_p1 RrC2292_p6 RrC20870_p1
RrC22334_p1 RrC5163_p2 RrC3515_p1 RrC528_p7 RrC37_p4 RrC1359_p5 RrC18670_p2 RrC7777_p1 RrC23833_p2 RrC1830_p5 RrC1003_p8 RrC2951_p2 RrC4470_p2 RrC425_p4 RrC5321_p3 RrC9418_p1 RrC6188_p1 RrC1971_p1 RrC12020_p2 RrC311_p2 RrC112_p2 RrC5301_p1 RrC751_p3 RrC1944_p1 RrC581_p6
RrC6965_p2 RrC12419_p1 RrC11528_p1 RrC3710_p2 RrC13805_p1 RrC1364_p1 RrC12105_p1 RrC785_p1 RrC3644_p3 RrC240_p4 RrC9881_p1 RrC3660_p5 RrC1487_p3 RrC15229_p1 RrC1472_p2 RrC4541_p1 RrC6843_p1 RrC3833_p1 RrC504_p6 RrC2750_p1 RrC14269_p1 RrC776_p7 RrC1387_p1 RrC2115_p4 RrC4563_p2
RrC1585_p1 RrC7225_p2 RrC1333_p1 RrC25097_p1 RrC9462_p2 RrC2632_p2 RrC5894_p1 RrC18061_p1 RrC1001_p2 RrC825_p4 RrC5288_p2 RrC675_p1 RrC13544_p2 RrC23498_p1 RrC4271_p1 RrC1705_p5 RrC1651_p4 RrC10465_p1 RrC198_p10 RrC202_p2 RrC377_p4 RrC11740_p1 RrC7326_p3 RrC4766_p3 RrC11089_p3
RrC2161_p1 RrC236_p7 RrC10322_p2 RrC2629_p4 RrC1268_p1 RrC334_p6 RrC5371_p1 RrC19048_p1 RrC5670_p4 RrC17116_p1 RrC327_p4 RrC4223_p2 RrC5988_p1 RrC1791_p2 RrC4648_p3 RrC1050_p9 RrC19826_p1 RrC4336_p4 RrC2267_p4 RrC16998_p1 RrC3586_p3 RrC706_p3 RrC2511_p3 RrC3106_p1 RrC13853_p1
RrC4300_p1 RrC22060_p2 RrC287_p1 RrC341_p1 RrC2958_p1 RrC5462_p2 RrC21799_p1 RrC2520_p2 RrC3886_p2 RrC19533_p1 RrC16423_p1 RrC577_p6 RrC1860_p1 RrC28091_p1 RrC1874_p2 RrC2189_p5 RrC2723_p1 RrC896_p2 RrC3468_p1 RrC3488_p2 RrC6710_p1 RrC2335_p3 RrC13207_p3 RrC1865_p2 RrC41_p10
RrC11624_p1 RrC21_p7 RrC5189_p1 RrC10208_p1 RrC552_p4 RrC3567_p4 RrC803_p2 RrC11937_p1 RrC2015_p1 RrC1739_p5 RrC530_p9 RrC1003_p2 RrC169_p1 RrC7197_p1 RrC8091_p1 RrC238_p6 RrC5930_p3 RrC70_p3 RrC5567_p2 RrC7795_p1 RrC1512_p1 RrC3604_p1 RrC5133_p2 RrC726_p5 RrC19799_p1
RrC3669_p1 RrC2552_p3 RrC558_p5 RrC7921_p4 RrC615_p1 RrC12987_p1 RrC16323_p1 RrC8051_p2 RrC2705_p3 RrC13240_p2 RrC151_p12 RrC2884_p3 RrC8165_p3 RrC941_p7 RrC622_p1 RrC377_p5 RrC3077_p2 RrC861_p3 RrC1649_p2 RrC22725_p1 RrC15380_p2 RrC13513_p2 RrC3840_p1 RrC450_p3 RrC8961_p1
RrC7345_p2 RrC7139_p1 RrC4117_p2 RrC7478_p2 RrC787_p3 RrC1894_p1 RrC1480_p3 RrC7172_p2 RrC1933_p4 RrC3682_p3 RrC6347_p1 RrC742_p6 RrC5204_p1 RrC2112_p3 RrC1233_p6 RrC6344_p3 RrC15373_p1 RrC3647_p1 RrC114_p2 RrC3222_p4 RrC3601_p2 RrC38336_p1 RrC3507_p3 RrC1095_p3 RrC1623_p3
RrC1072_p4 RrC1408_p1 RrC4184_p1 RrC2990_p1 RrC33192_p1 RrC735_p1 RrC5774_p1 RrC209_p2 RrC9365_p1 RrC12133_p2 RrC9232_p2 RrC1078_p7 RrC388_p3 RrC332_p5 RrC628_p7 RrC6023_p2 RrC3_p8 RrC13077_p1 RrC4275_p3 RrC19846_p1 RrC12361_p1 RrC159_p4 RrC6123_p2 RrC4236_p5 RrC14617_p1
RrC12786_p1 RrC7736_p1 RrC15098_p1 RrC4956_p1 RrC6557_p2 RrC2236_p4 RrC1672_p3 RrC7086_p1 RrC421_p3 RrC4226_p2 RrC2774_p2 RrC11773_p1 RrC69_p1 RrC2773_p4 RrC15220_p1 RrC1995_p3 RrC942_p6 RrC8589_p1 RrC29_p11 RrC4948_p2 RrC8387_p2 RrC27714_p1 RrC457_p11 RrC57_p6 RrC18542_p1
RrC84_p10 RrC11471_p1 RrC15577_p1 RrC3386_p3 RrC11575_p1 RrC17114_p1 RrC680_p2 RrC10503_p1 RrC2775_p1 RrC10994_p1 RrC10668_p1 RrC6894_p1 RrC16275_p1 RrC23607_p1 RrC902_p1 RrC1345_p4 RrC25780_p1 RrC3696_p3 RrC20206_p1 RrC15267_p1 RrC9321_p1 RrC1530_p3 RrC14190_p1 RrC1727_p1 RrC19326_p1
RrC344_p9 RrC7319_p2 RrC6586_p3 RrC1936_p2 RrC3559_p1 RrC7629_p3 RrC11381_p1 RrC952_p6 RrC781_p8 RrC1368_p2 RrC1419_p2 RrC3704_p3 RrC1757_p4 RrC2316_p1 RrC6106_p1 RrC19394_p1 RrC1755_p3 RrC19124_p1 RrC959_p4 RrC16335_p1 RrC2_p17 RrC851_p4 RrC2809_p1 RrC4511_p4 RrC12862_p2
RrC5999_p1 RrC6_p12 RrC9905_p1 RrC5476_p2 RrC15369_p1 RrC10932_p1 RrC2747_p4 RrC3013_p2 RrC51054_p1 RrC15620_p1 RrC12119_p1 RrC4963_p2 RrC7865_p1 RrC21093_p1 RrC944_p7 RrC181_p5 RrC66_p11 RrC1326_p1 RrC5256_p2 RrC5679_p1 RrC844_p6 RrC15891_p1 RrC17_p5 RrC385_p10 RrC11786_p1
RrC1174_p1 RrC18959_p1 RrC6617_p2 RrC1825_p2 RrC27194_p1 RrC2168_p4 RrC992_p3 RrC426_p8 RrC346_p6 RrC27218_p1 RrC2765_p2 RrC11879_p1 RrC20862_p1 RrC550_p3 RrC2573_p3 RrC22178_p1 RrC4717_p2 RrC18165_p1 RrC17849_p2 RrC369_p2 RrC2852_p1 RrC8888_p1 RrC19662_p1 RrC2948_p1 RrC2120_p2
RrC149_p5 RrC5467_p1 RrC1429_p3 RrC10542_p1 RrC24920_p1 RrC1372_p4 RrC1304_p3 RrC10008_p1 RrC139_p11 RrC475_p2 RrC4131_p3 RrC14450_p1 RrC519_p5 RrC2259_p5 RrC4449_p2 RrC3983_p2 RrC85_p3 RrC2446_p1 RrC303_p3 RrC5383_p2 RrC9507_p1 RrC8421_p1 RrC11985_p1 RrC7587_p3 RrC13035_p1
RrC20513_p1 RrC19841_p1 RrC96_p5 RrC4775_p1 RrC18806_p1 RrC7309_p3 RrC2105_p1 RrC3398_p2 RrC459_p5 RrC651_p3 RrC10200_p2 RrC6909_p1 RrC2117_p3 RrC3787_p2 RrC3147_p4 RrC10320_p2 RrC678_p1 RrC4020_p1 RrC127_p9 RrC2816_p4 RrC98_p6 RrC4452_p3 RrC19605_p1 RrC8036_p4 RrC720_p2
RrC171_p8 RrC18307_p1 RrC2018_p1 RrC145_p2 RrC3144_p4 RrC576_p5 RrC1839_p3 RrC9728_p1 RrC11927_p1 RrC23171_p1 RrC2799_p1 RrC1876_p2 RrC14481_p1 RrC20335_p1 RrC5022_p1 RrC2462_p2 RrC2518_p3 RrC26164_p1 RrC2042_p2 RrC8918_p1 RrC163_p7 RrC2354_p3 RrC18965_p1 RrC12454_p1 RrC1013_p5
RrC7141_p2 RrC4768_p2 RrC16981_p1 RrC17737_p2 RrC56285_p1 RrC23551_p1 RrC32557_p1 RrC5543_p1 RrC9679_p1 RrC7979_p2 RrC675_p5 RrC1094_p3 RrC167_p5 RrC3554_p1 RrC475_p5 RrC3795_p1 RrC6701_p2 RrC1505_p3 RrC26286_p1 RrC40266_p1 RrC892_p3 RrC677_p5 RrC17783_p1 RrC634_p1 RrC8235_p2
RrC3490_p3 RrC2855_p1 RrC290_p5 RrC5254_p3 RrC172_p2 RrC22884_p1 RrC851_p2 RrC6860_p1 RrC8123_p2 RrC6406_p1 RrC14683_p1 RrC1311_p2 RrC382_p8 RrC21204_p1 RrC164_p8 RrC2773_p5 RrC33958_p1 RrC486_p4 RrC8320_p2 RrC2348_p2 RrC34731_p1 RrC325_p9 RrC9018_p1 RrC4148_p2 RrC12632_p1
RrC602_p1 RrC13147_p1 RrC6345_p2 RrC385_p5 RrC1529_p3 RrC3702_p1 RrC12835_p1 RrC12856_p1 RrC2024_p1 RrC1136_p8 RrC842_p4 RrC21006_p1 RrC2118_p3 RrC12961_p1 RrC2914_p3 RrC978_p1 RrC300_p8 RrC7197_p2 RrC565_p3 RrC184_p7 RrC604_p7 RrC1539_p4 RrC3211_p2 RrC8424_p1 RrC50_p4
RrC335_p3 RrC425_p6 RrC1281_p2 RrC468_p8 RrC799_p1 RrC11880_p1 RrC25300_p1 RrC8549_p1 RrC442_p1 RrC2_p10 RrC8431_p1 RrC51_p6 RrC6356_p1 RrC25743_p1 RrC801_p6 RrC15596_p2 RrC4008_p1 RrC2477_p2 RrC21709_p1 RrC3525_p1 RrC6607_p2 RrC2373_p2 RrC22121_p1 RrC511_p6 RrC5654_p1
RrC2929_p3 RrC8013_p1 RrC1267_p3 RrC3615_p3 RrC4529_p3 RrC7057_p2 RrC670_p2 RrC5926_p1 RrC120_p6 RrC28316_p1 RrC2366_p1 RrC10971_p1 RrC3301_p4 RrC7324_p3 RrC34592_p1 RrC1432_p2 RrC159_p2 RrC10883_p3 RrC2909_p1 RrC1708_p3 RrC14631_p1 RrC265_p5 RrC2041_p2 RrC2779_p1 RrC25238_p1
RrC647_p7 RrC8397_p1 RrC2090_p4 RrC2735_p1 RrC5947_p1 RrC202_p3 RrC8359_p1 RrC13051_p1 RrC9719_p2 RrC1034_p2 RrC1608_p1 RrC7577_p2 RrC26662_p1 RrC3999_p2 RrC10665_p1 RrC12462_p1 RrC16414_p2 RrC1253_p1 RrC12710_p1 RrC450_p4 RrC38177_p1 RrC7521_p2 RrC24973_p2 RrC7914_p3 RrC17228_p1
RrC259_p2 RrC2567_p4 RrC630_p6 RrC12351_p1 RrC132_p10 RrC1545_p4 RrC1038_p1 RrC3103_p5 RrC2932_p1 RrC16797_p1 RrC24356_p1 RrC8178_p1 RrC2413_p1 RrC304_p7 RrC8209_p2 RrC1642_p3 RrC8353_p1 RrC2506_p1 RrC17949_p1 RrC1225_p2 RrC2681_p3 RrC497_p2 RrC5255_p2 RrC16354_p1 RrC11827_p3
RrC3855_p1 RrC1519_p5 RrC932_p6 RrC11275_p1 RrC18848_p1 RrC6856_p1 RrC1687_p1 RrC7355_p1 RrC10366_p1 RrC1833_p2 RrC2699_p1 RrC6486_p1 RrC1999_p2 RrC984_p2 RrC1697_p5 RrC302_p10 RrC1939_p1 RrC7414_p3 RrC7931_p1 RrC9448_p1 RrC19612_p1 RrC4825_p2 RrC4662_p2 RrC2389_p1 RrC6027_p4
RrC442_p4 RrC1571_p2 RrC148_p2 RrC4735_p2 RrC464_p7 RrC31634_p1 RrC9894_p2 RrC8103_p1 RrC4565_p4 RrC27732_p1 RrC31020_p1 RrC3751_p3 RrC5400_p2 RrC4773_p1 RrC9050_p1 RrC11834_p2 RrC4353_p1 RrC16610_p1 RrC480_p3 RrC12766_p1 RrC3515_p2 RrC976_p4 RrC36153_p1 RrC798_p6 RrC2557_p2
RrC19104_p1 RrC17410_p1 RrC795_p2 RrC23455_p1 RrC4240_p3 RrC380_p15 RrC4218_p4 RrC2878_p4 RrC509_p6 RrC4313_p2 RrC357_p10 RrC8255_p1 RrC1561_p3 RrC9385_p2 RrC7363_p3 RrC3642_p1 RrC4218_p2 RrC5201_p1 RrC33750_p1 RrC1789_p5 RrC4963_p3 RrC8510_p1 RrC1389_p3 RrC2093_p6 RrC17743_p2
RrC1627_p4 RrC3407_p2 RrC1581_p4 RrC8681_p1 RrC7522_p1 RrC4510_p2 RrC15402_p2 RrC4250_p1 RrC16238_p1 RrC15917_p1 RrC8020_p1 RrC14506_p1 RrC727_p7 RrC1660_p6 RrC12327_p1 RrC1068_p3 RrC13979_p1 RrC1770_p4 RrC11332_p1 RrC11700_p1 RrC1364_p3 RrC28968_p2 RrC4218_p1 RrC492_p3 RrC24129_p1
RrC835_p2 RrC1269_p4 RrC3004_p2 RrC842_p1 RrC457_p6 RrC53_p1 RrC6750_p2 RrC3344_p1 RrC10563_p1 RrC2580_p2 RrC138_p5 RrC409_p5 RrC201_p3 RrC27365_p1 RrC164_p9 RrC4319_p2 RrC195_p7 RrC1852_p7 RrC2395_p3 RrC434_p1 RrC6871_p1 RrC3210_p3 RrC8581_p2 RrC8715_p2 RrC6227_p2
RrC1081_p2 RrC8696_p2 RrC4452_p2 RrC17617_p1 RrC9770_p1 RrC458_p1 RrC3428_p3 RrC993_p3 RrC5009_p1 RrC8440_p1 RrC13171_p1 RrC2199_p3 RrC18424_p1 RrC3349_p3 RrC12641_p1 RrC4144_p1 RrC2856_p5 RrC4552_p1 RrC5060_p3 RrC4554_p2 RrC941_p4 RrC11938_p1 RrC2969_p3 RrC11683_p1 RrC41_p7
RrC383_p5 RrC1968_p2 RrC21921_p1 RrC5427_p2 RrC13047_p1 RrC12120_p2 RrC407_p10 RrC1505_p1 RrC9006_p1 RrC38465_p1 RrC1883_p2 RrC10828_p1 RrC1312_p1 RrC23130_p1 RrC19599_p1 RrC14743_p2 RrC2_p5 RrC11329_p1 RrC2572_p4 RrC3943_p2 RrC10070_p2 RrC2095_p4 RrC2695_p2 RrC644_p3 RrC2639_p3
RrC21508_p1 RrC2818_p2 RrC1017_p5 RrC20597_p1 RrC3758_p1 RrC206_p1 RrC221_p1 RrC16_p12 RrC1314_p2 RrC110_p5 RrC22_p1 RrC1462_p5 RrC4606_p4 RrC1548_p5 RrC343_p5 RrC3213_p5 RrC1737_p2 RrC10647_p2 RrC2632_p1 RrC11952_p1 RrC932_p3 RrC6193_p2 RrC2107_p7 RrC6463_p3 RrC854_p1
RrC10487_p1 RrC37208_p1 RrC1083_p6 RrC3845_p1 RrC2049_p1 RrC1271_p5 RrC1238_p2 RrC3925_p2 RrC6856_p2 RrC2768_p3 RrC1811_p2 RrC3881_p1 RrC13787_p1 RrC992_p5 RrC9780_p1 RrC2509_p3 RrC2018_p3 RrC10480_p1 RrC8715_p3 RrC2501_p5 RrC48365_p1 RrC3402_p2 RrC10574_p2 RrC33_p8 RrC7952_p1
RrC13516_p1 RrC1356_p7 RrC539_p1 RrC8375_p1 RrC4563_p1 RrC1362_p5 RrC13980_p1 RrC224_p5 RrC10361_p1 RrC233_p5 RrC727_p6 RrC6870_p1 RrC1886_p1 RrC33619_p1 RrC377_p1 RrC13239_p1 RrC21383_p2 RrC77_p3 RrC991_p3 RrC8357_p1 RrC8094_p2 RrC16116_p1 RrC28968_p1 RrC14457_p1 RrC3684_p1
RrC19219_p1 RrC12225_p1 RrC12583_p1 RrC234_p8 RrC4760_p4 RrC3752_p3 RrC14396_p1 RrC3968_p1 RrC17520_p1 RrC27_p9 RrC336_p1 RrC8179_p2 RrC553_p2 RrC26_p9 RrC1133_p1 RrC556_p2 RrC165_p5 RrC19801_p1 RrC3134_p5 RrC2609_p1 RrC1996_p1 RrC7520_p1 RrC12003_p1 RrC13848_p1 RrC432_p6
RrC14544_p1 RrC1664_p2 RrC3828_p1 RrC8849_p1 RrC1254_p2 RrC5453_p2 RrC12126_p1 RrC8638_p1 RrC638_p5 RrC3304_p1 RrC2833_p2 RrC19372_p1 RrC8348_p3 RrC10662_p2 RrC4461_p1 RrC2587_p1 RrC2790_p1 RrC9_p8 RrC6051_p4 RrC1110_p5 RrC10376_p3 RrC167_p4 RrC961_p1 RrC2037_p3 RrC2108_p6
RrC16380_p1 RrC7073_p2 RrC1272_p3 RrC6786_p3 RrC935_p6 RrC3681_p1 RrC843_p6 RrC1523_p3 RrC2364_p5 RrC947_p3 RrC374_p3 RrC34972_p1 RrC1497_p3 RrC669_p1 RrC16183_p1 RrC1834_p2 RrC1599_p1 RrC8466_p1 RrC4729_p1 RrC3940_p1 RrC953_p1 RrC4219_p1 RrC8504_p1 RrC30735_p1 RrC334_p8
RrC16991_p1 RrC10184_p1 RrC345_p10 RrC276_p4 RrC8196_p1 RrC7650_p1 RrC3316_p1 RrC34003_p1 RrC14283_p1 RrC29005_p1 RrC17780_p1 RrC205_p10 RrC6655_p2 RrC8_p10 RrC4234_p1 RrC941_p5 RrC2920_p3 RrC4558_p1 RrC66_p6 RrC20702_p1 RrC1199_p6 RrC530_p11 RrC34584_p1 RrC2506_p3 RrC46_p9
RrC109_p12 RrC7091_p1 RrC6775_p3 RrC4092_p3 RrC4865_p2 RrC10611_p1 RrC5307_p1 RrC14_p2 RrC6032_p2 RrC752_p6 RrC941_p2 RrC380_p10 RrC14125_p1 RrC20222_p1 RrC26516_p1 RrC26487_p1 RrC1436_p3 RrC4178_p3 RrC1402_p3 RrC170_p4 RrC31897_p1 RrC1470_p5 RrC2909_p4 RrC2936_p4 RrC617_p1
RrC20871_p1 RrC3143_p2 RrC6110_p1 RrC6279_p2 RrC8132_p2 RrC3428_p2 RrC1661_p5 RrC2935_p1 RrC6993_p1 RrC2199_p2 RrC5442_p3 RrC7064_p1 RrC2417_p4 RrC33_p2 RrC351_p2 RrC7963_p1 RrC6118_p1 RrC5173_p2 RrC14602_p1 RrC13467_p1 RrC16735_p1 RrC4969_p3 RrC3775_p2 RrC339_p6 RrC1305_p6
RrC8081_p1 RrC15580_p1 RrC13_p2 RrC21165_p1 RrC4676_p3 RrC5604_p1 RrC14953_p1 RrC6566_p1 RrC6002_p1 RrC3673_p4 RrC4308_p1 RrC9402_p1 RrC3735_p6 RrC2530_p1 RrC732_p4 RrC1378_p4 RrC1066_p4 RrC22765_p1 RrC4291_p1 RrC403_p8 RrC5627_p2 RrC871_p4 RrC2811_p4 RrC4287_p2 RrC80_p13
RrC3152_p3 RrC881_p3 RrC10176_p1 RrC484_p9 RrC1702_p1 RrC2373_p3 RrC334_p9 RrC2490_p1 RrC6626_p1 RrC331_p4 RrC139_p1 RrC22380_p1 RrC9209_p1 RrC85_p10 RrC380_p1 RrC11958_p2 RrC8097_p3 RrC3222_p1 RrC707_p4 RrC6211_p1 RrC1975_p3 RrC7764_p2 RrC8868_p1 RrC1595_p4 RrC14754_p1
RrC19673_p1 RrC4915_p1 RrC967_p3 RrC27933_p1 RrC4553_p2 RrC31145_p1 RrC1097_p1 RrC1253_p3 RrC877_p4 RrC556_p6 RrC2221_p4 RrC3912_p2 RrC7172_p1 RrC338_p3 RrC2409_p3 RrC11124_p2 RrC4750_p2 RrC565_p6 RrC85_p7 RrC2824_p2 RrC4023_p3 RrC1930_p3 RrC4343_p2 RrC16645_p2 RrC12495_p1
RrC6512_p1 RrC17_p11 RrC484_p10 RrC3861_p4 RrC25612_p1 RrC1387_p2 RrC934_p1 RrC8872_p1 RrC581_p3 RrC1033_p4 RrC897_p1 RrC4371_p1 RrC3946_p4 RrC1682_p2 RrC286_p9 RrC212_p5 RrC1459_p4 RrC2090_p2 RrC395_p1 RrC18207_p1 RrC1039_p3 RrC1625_p2 RrC11286_p1 RrC32712_p1 RrC1980_p2
RrC1727_p2 RrC7940_p2 RrC950_p6 RrC19017_p1 RrC2115_p5 RrC2810_p3 RrC103_p6 RrC610_p4 RrC2279_p1 RrC21065_p1 RrC5262_p2 RrC21437_p1 RrC14172_p2 RrC1178_p2 RrC1312_p2 RrC4551_p1 RrC120_p10 RrC2140_p2 RrC1680_p3 RrC7346_p2 RrC23219_p1 RrC3406_p1 RrC3834_p4 RrC2702_p4 RrC21182_p1
RrC23766_p1 RrC262_p2 RrC22522_p1 RrC11136_p1 RrC22035_p1 RrC11854_p1 RrC1021_p3 RrC33_p14 RrC3169_p3 RrC8030_p1 RrC9768_p1 RrC1016_p4 RrC60_p4 RrC7741_p1 RrC33_p3 RrC242_p3 RrC7898_p3 RrC82_p13 RrC7415_p1 RrC10478_p1 RrC561_p2 RrC1148_p3 RrC1541_p6 RrC1320_p6 RrC1468_p2
RrC4625_p1 RrC407_p5 RrC5522_p2 RrC11895_p1 RrC15975_p1 RrC93_p7 RrC313_p12 RrC768_p2 RrC9149_p1 RrC4375_p2 RrC19206_p2 RrC23929_p1 RrC5432_p4 RrC2101_p2 RrC797_p4 RrC5485_p1 RrC28468_p1 RrC7561_p1 RrC74_p5 RrC1146_p1 RrC16113_p2 RrC13907_p1 RrC413_p11 RrC1129_p1 RrC11696_p2
RrC3484_p2 RrC1884_p4 RrC4104_p1 RrC3931_p2 RrC426_p6 RrC7778_p3 RrC13547_p1 RrC1470_p2 RrC13578_p1 RrC2209_p5 RrC10_p12 RrC153_p6 RrC3504_p1 RrC6530_p2 RrC9667_p2 RrC16209_p1 RrC4726_p2 RrC7567_p2 RrC1145_p3 RrC4887_p1 RrC2068_p4 RrC334_p7 RrC4296_p1 RrC556_p8 RrC6989_p1
RrC10114_p1 RrC7680_p2 RrC8953_p1 RrC7307_p1 RrC447_p1 RrC20210_p1 RrC28768_p1 RrC20686_p1 RrC4729_p4 RrC12114_p1 RrC5544_p2 RrC3940_p3 RrC5308_p1 RrC8406_p3 RrC854_p2 RrC441_p8 RrC3057_p3 RrC394_p2 RrC5760_p4 RrC583_p4 RrC3520_p2 RrC2557_p3 RrC13608_p1 RrC2791_p4 RrC1758_p3
RrC16071_p1 RrC14968_p1 RrC3274_p1 RrC199_p12 RrC4001_p3 RrC11383_p1 RrC2392_p2 RrC9059_p3 RrC19266_p1 RrC901_p6 RrC20843_p1 RrC5497_p1 RrC3447_p1 RrC6311_p2 RrC4509_p1 RrC1298_p3 RrC16_p13 RrC6147_p1 RrC33717_p1 RrC401_p5 RrC297_p1 RrC6339_p2 RrC2260_p2 RrC4845_p2 RrC11054_p1
RrC343_p4 RrC3413_p1 RrC7511_p2 RrC1007_p5 RrC2052_p3 RrC44_p6 RrC4238_p2 RrC16468_p1 RrC3100_p4 RrC199_p4 RrC4277_p2 RrC10_p1 RrC12415_p1 RrC16566_p1 RrC2317_p2 RrC12782_p2 RrC11655_p1 RrC278_p5 RrC4651_p3 RrC2797_p4 RrC102_p12 RrC2563_p1 RrC6885_p1 RrC13170_p1 RrC11186_p1
RrC316_p1 RrC2931_p3 RrC656_p4 RrC4533_p2 RrC5866_p2 RrC3002_p2 RrC1621_p4 RrC19725_p1 RrC4279_p3 RrC16647_p1 RrC17763_p1 RrC2052_p2 RrC4676_p4 RrC9475_p1 RrC12115_p1 RrC4299_p3 RrC11681_p1 RrC1918_p3 RrC16653_p1 RrC561_p1 RrC8273_p1 RrC325_p7 RrC4470_p4 RrC10522_p1 RrC1093_p3
RrC4022_p1 RrC11492_p1 RrC2184_p4 RrC136_p1 RrC36501_p1 RrC31042_p1 RrC13563_p1 RrC434_p4 RrC3700_p2 RrC17595_p1 RrC3619_p3 RrC15504_p1 RrC42_p7 RrC1332_p2 RrC356_p5 RrC8494_p3 RrC636_p2 RrC3667_p1 RrC3706_p3 RrC4749_p3 RrC1376_p5 RrC5918_p2 RrC1078_p8 RrC3327_p3 RrC2341_p2
RrC8815_p1 RrC14021_p1 RrC5828_p1 RrC2765_p3 RrC949_p7 RrC14342_p1 RrC238_p4 RrC2804_p4 RrC13552_p1 RrC1162_p3 RrC8915_p1 RrC211_p7 RrC11259_p2 RrC17733_p1 RrC9042_p2 RrC1717_p7 RrC5871_p1 RrC2055_p3 RrC1863_p4 RrC304_p2 RrC14844_p1 RrC5350_p2 RrC3160_p1 RrC3351_p3 RrC5547_p3
RrC657_p6 RrC11661_p1 RrC9023_p1 RrC2620_p1 RrC27725_p1 RrC9522_p3 RrC4935_p2 RrC10309_p1 RrC2188_p5 RrC3729_p1 RrC22827_p1 RrC16619_p1 RrC4909_p1 RrC3918_p3 RrC14765_p1 RrC343_p2 RrC2784_p2 RrC4539_p2 RrC4314_p2 RrC6079_p2 RrC2791_p3 RrC37077_p1 RrC3866_p2 RrC510_p3 RrC23439_p2
RrC4910_p1 RrC55_p5 RrC3199_p2 RrC435_p10 RrC14212_p2 RrC1591_p2 RrC13540_p1 RrC7755_p1 RrC10575_p1 RrC13777_p1 RrC14962_p1 RrC9492_p2 RrC1320_p5 RrC11662_p1 RrC11648_p1 RrC17562_p1 RrC9880_p1 RrC8756_p2 RrC23136_p1 RrC852_p5 RrC7712_p3 RrC6971_p1 RrC1072_p3 RrC3509_p1 RrC9116_p2
RrC2283_p3 RrC13609_p1 RrC4173_p2 RrC4220_p2 RrC2926_p1 RrC3380_p3 RrC739_p2 RrC8482_p1 RrC383_p7 RrC9473_p2 RrC29208_p1 RrC2_p8 RrC8168_p3 RrC11658_p1 RrC662_p6 RrC1439_p1 RrC606_p8 RrC183_p1 RrC2170_p4 RrC33696_p1 RrC9310_p2 RrC5306_p2 RrC7189_p3 RrC12638_p1 RrC36217_p1
RrC9525_p1 RrC5797_p2 RrC5620_p3 RrC11235_p1 RrC8339_p1 RrC1106_p1 RrC8721_p1 RrC15_p9 RrC9201_p3 RrC24127_p1 RrC33849_p1 RrC191_p5 RrC1245_p2 RrC7_p5 RrC3392_p1 RrC397_p1 RrC1576_p2 RrC3612_p2 RrC15148_p1 RrC80_p1 RrC3038_p3 RrC9488_p1 RrC19984_p1 RrC10891_p1 RrC8652_p4
RrC3450_p3 RrC1887_p4 RrC954_p1 RrC360_p3 RrC7757_p1 RrC3135_p2 RrC292_p8 RrC3850_p1 RrC4612_p2 RrC797_p1 RrC5252_p1 RrC1929_p2 RrC7162_p2 RrC16711_p1 RrC2715_p1 RrC11028_p1 RrC10786_p1 RrC17127_p1 RrC9497_p2 RrC7210_p1 RrC698_p5 RrC18685_p1 RrC2290_p3 RrC9672_p1 RrC10306_p1
RrC285_p7 RrC2972_p3 RrC6314_p1 RrC705_p4 RrC4192_p1 RrC10088_p1 RrC3450_p4 RrC1963_p5 RrC9388_p1 RrC5340_p2 RrC13701_p1 RrC6835_p2 RrC3960_p2 RrC11876_p1 RrC7049_p2 RrC4992_p2 RrC2073_p1 RrC6165_p1 RrC1896_p2 RrC3585_p2 RrC3607_p1 RrC9947_p1 RrC8433_p3 RrC6305_p1 RrC4970_p2
RrC6242_p1 RrC252_p4 RrC1523_p4 RrC159_p1 RrC7420_p2 RrC6110_p2 RrC14976_p1 RrC484_p2 RrC1606_p4 RrC1719_p5 RrC3401_p2 RrC8018_p1 RrC10490_p2 RrC5356_p2 RrC3842_p2 RrC823_p5 RrC4883_p2 RrC4344_p2 RrC155_p4 RrC21700_p1 RrC2647_p3 RrC9716_p1 RrC673_p2 RrC18248_p1 RrC862_p3
RrC2981_p4 RrC2991_p2 RrC16696_p1 RrC3_p12 RrC4252_p2 RrC318_p2 RrC1208_p2 RrC22587_p1 RrC1515_p2 RrC3061_p4 RrC2127_p3 RrC936_p3 RrC15138_p1 RrC6986_p1 RrC1582_p1 RrC20413_p1 RrC20937_p1 RrC368_p3 RrC534_p2 RrC3567_p5 RrC16906_p1 RrC12511_p2 RrC70_p1 RrC806_p8 RrC7995_p1
RrC2772_p1 RrC32977_p1 RrC26334_p1 RrC1362_p3 RrC63_p10 RrC455_p2 RrC7733_p1 RrC7017_p1 RrC6625_p4 RrC508_p4 RrC2705_p4 RrC3674_p1 RrC9038_p1 RrC5710_p2 RrC2068_p2 RrC35616_p1 RrC396_p11 RrC600_p7 RrC9359_p1 RrC25595_p1 RrC11410_p2 RrC8850_p2 RrC7841_p2 RrC417_p10 RrC5326_p1
RrC20293_p1 RrC7968_p1 RrC6384_p2 RrC13807_p1 RrC713_p3 RrC745_p7 RrC1_p7 RrC8818_p1 RrC514_p1 RrC10256_p2 RrC11290_p1 RrC8310_p3 RrC5440_p2 RrC1214_p4 RrC1801_p2 RrC8288_p2 RrC365_p8 RrC15285_p1 RrC1838_p2 RrC915_p2 RrC3531_p4 RrC1898_p2 RrC19598_p1 RrC6414_p2 RrC1476_p2
RrC2613_p6 RrC2016_p2 RrC2150_p1 RrC1482_p1 RrC2489_p2 RrC613_p1 RrC908_p6 RrC11980_p1 RrC1690_p1 RrC1536_p2 RrC7385_p2 RrC196_p11 RrC1230_p2 RrC83_p9 RrC10414_p1 RrC7631_p2 RrC912_p2 RrC15455_p1 RrC1602_p3 RrC2887_p2 RrC17959_p1 RrC9677_p1 RrC5727_p2 RrC11815_p1 RrC60_p2
RrC431_p4 RrC4081_p1 RrC15288_p1 RrC2179_p5 RrC1817_p3 RrC20507_p1 RrC5476_p1 RrC7326_p1 RrC135_p3 RrC23896_p2 RrC4325_p1 RrC1041_p3 RrC559_p5 RrC324_p1 RrC5390_p1 RrC10490_p1 RrC11134_p2 RrC15582_p1 RrC12234_p1 RrC6877_p2 RrC4177_p1 RrC730_p3 RrC4030_p4 RrC10047_p1 RrC405_p3
RrC4292_p1 RrC6957_p4 RrC94_p3 RrC6274_p1 RrC4700_p1 RrC13617_p1 RrC13576_p1 RrC3071_p4 RrC6977_p1 RrC2550_p1 RrC6217_p1 RrC20271_p1 RrC13253_p1 RrC315_p8 RrC245_p5 RrC5874_p1 RrC512_p1 RrC18654_p1 RrC7731_p1 RrC24084_p1 RrC7864_p1 RrC12655_p1 RrC12960_p2 RrC256_p7 RrC7880_p2
RrC110_p11 RrC9346_p1 RrC6133_p3 RrC2420_p1 RrC2293_p1 RrC5817_p3 RrC19739_p1 RrC19185_p1 RrC2211_p2 RrC786_p7 RrC130_p4 RrC629_p4 RrC5104_p1 RrC22785_p1 RrC15111_p2 RrC3814_p3 RrC27466_p1 RrC6722_p2 RrC4503_p3 RrC2106_p1 RrC17582_p2 RrC357_p9 RrC9929_p1 RrC2063_p1 RrC1279_p6
RrC390_p4 RrC636_p3 RrC4780_p1 RrC1336_p1 RrC614_p1 RrC1310_p1 RrC2049_p3 RrC1413_p2 RrC11846_p2 RrC10700_p2 RrC23820_p1 RrC4667_p1 RrC21242_p1 RrC717_p3 RrC228_p10 RrC6829_p1 RrC93_p11 RrC1298_p1 RrC1417_p1 RrC4313_p5 RrC247_p5 RrC987_p4 RrC3873_p3 RrC15939_p1 RrC471_p5
RrC416_p2 RrC16752_p1 RrC11345_p1 RrC1299_p3 RrC20337_p1 RrC6170_p1 RrC7731_p2 RrC837_p3 RrC9331_p1 RrC7514_p1 RrC13466_p2 RrC40181_p1 RrC228_p1 RrC1621_p3 RrC6374_p1 RrC4634_p1 RrC2542_p2 RrC8174_p3 RrC1884_p2 RrC21618_p1 RrC28718_p1 RrC6092_p1 RrC395_p6 RrC1190_p3 RrC8043_p2
RrC4269_p2 RrC197_p6 RrC263_p6 RrC345_p8 RrC6651_p1 RrC5935_p2 RrC5744_p1 RrC7173_p3 RrC16050_p1 RrC14697_p2 RrC5341_p3 RrC3599_p1 RrC1945_p2 RrC3159_p3 RrC4507_p2 RrC28903_p1 RrC23680_p1 RrC1537_p4 RrC5852_p1 RrC529_p5 RrC3234_p2 RrC1615_p1 RrC7773_p1 RrC28089_p1 RrC7465_p1
RrC1473_p6 RrC6122_p3 RrC2031_p2 RrC5595_p2 RrC2292_p7 RrC1369_p1 RrC3177_p2 RrC2185_p4 RrC38422_p1 RrC9071_p1 RrC451_p2 RrC989_p4 RrC8973_p1 RrC13725_p1 RrC857_p5 RrC8535_p1 RrC3226_p1 RrC1539_p2 RrC8926_p1 RrC9267_p2 RrC3657_p2 RrC1255_p3 RrC8294_p1 RrC456_p7 RrC701_p5
RrC13453_p1 RrC4706_p5 RrC660_p5 RrC2871_p2 RrC2058_p3 RrC4178_p1 RrC5679_p3 RrC20319_p1 RrC3600_p4 RrC426_p4 RrC1853_p8 RrC49565_p1 RrC6355_p2 RrC10797_p1 RrC549_p2 RrC12311_p1 RrC13585_p1 RrC1365_p1 RrC9847_p6 RrC6396_p1 RrC3800_p2 RrC174_p9 RrC1205_p4 RrC1874_p4 RrC15_p14
RrC10101_p1 RrC14249_p1 RrC13300_p2 RrC394_p6 RrC23423_p1 RrC21927_p1 RrC4789_p1 RrC2912_p5 RrC2721_p4 RrC21010_p1 RrC19969_p1 RrC1955_p6 RrC35_p3 RrC4899_p1 RrC1023_p1 RrC6593_p1 RrC4695_p1 RrC2166_p4 RrC335_p6 RrC1281_p1 RrC183_p6 RrC6681_p1 RrC5347_p2 RrC618_p3 RrC1195_p4
RrC39187_p1 RrC2729_p2 RrC10263_p1 RrC8194_p1 RrC6782_p2 RrC10871_p1 RrC720_p5 RrC10958_p1 RrC3064_p2 RrC2458_p6 RrC14984_p1 RrC46878_p1 RrC10407_p1 RrC6788_p3 RrC854_p3 RrC1337_p4 RrC662_p2 RrC12510_p1 RrC247_p9 RrC478_p3 RrC18630_p1 RrC1663_p4 RrC686_p10 RrC14445_p1 RrC13488_p1
RrC9885_p1 RrC8712_p1 RrC3172_p1 RrC2417_p5 RrC3057_p6 RrC2582_p4 RrC4073_p3 RrC12154_p1 RrC12073_p1 RrC7_p7 RrC324_p4 RrC4133_p1 RrC796_p5 RrC15392_p1 RrC4925_p3 RrC3289_p2 RrC10371_p3 RrC11120_p1 RrC10686_p1 RrC6219_p1 RrC592_p3 RrC1149_p5 RrC2446_p4 RrC1495_p2 RrC9_p11
RrC449_p2 RrC4423_p1 RrC2009_p2 RrC13800_p1 RrC6701_p4 RrC19094_p1 RrC9054_p2 RrC2129_p2 RrC17308_p1 RrC4027_p3 RrC1531_p3 RrC213_p4 RrC238_p5 RrC1941_p2 RrC6045_p3 RrC19157_p1 RrC10532_p1 RrC7659_p1 RrC1477_p3 RrC82_p8 RrC75_p4 RrC336_p5 RrC690_p3 RrC20_p3 RrC975_p1
RrC2933_p1 RrC13609_p2 RrC2559_p1 RrC8774_p1 RrC14744_p1 RrC3288_p1 RrC14779_p1 RrC3021_p2 RrC1020_p6 RrC2193_p1 RrC4961_p2 RrC141_p3 RrC9781_p1 RrC1152_p5 RrC17196_p1 RrC1012_p2 RrC1048_p1 RrC15153_p1 RrC2993_p2 RrC172_p6 RrC6984_p1 RrC3457_p2 RrC10974_p1 RrC3633_p2 RrC4804_p1
RrC3934_p1 RrC3312_p2 RrC19473_p1 RrC4209_p3 RrC2495_p1 RrC1635_p2 RrC1529_p5 RrC5376_p1 RrC100_p7 RrC4123_p1 RrC1104_p5 RrC1742_p7 RrC1446_p6 RrC108_p2 RrC5721_p3 RrC4953_p3 RrC7905_p1 RrC13149_p1 RrC329_p2 RrC7268_p1 RrC502_p2 RrC1857_p3 RrC1493_p2 RrC5346_p1 RrC3302_p1

Regulon: RrC48_p16 targets
